Organism: Microbulbifer aggregans. Proteins placed by automatic annotation (unreviewed entries).

Member: anhydro-N-acetylmuramic acid kinase (EC 2.7.1.170). Genes: anmK (AUP74_01341, A0A1C9W6P2)
  1,6-anhydro-N-acetyl-beta-muramate + ATP + H2O = N-acetyl-D-muramate 6-phosphate + ADP + H(+) [RHEA:24952]
Member: N-acetylmuramic acid 6-phosphate etherase (EC 4.2.1.126). Genes: murQ (AUP74_02806, A0A1C9WAM2)
  N-acetyl-D-muramate 6-phosphate + H2O = N-acetyl-D-glucosamine 6-phosphate + (R)-lactate [RHEA:26410]
Member: UDP-N-acetylmuramate L-alanyl-gamma-D-glutamyl-meso-2,6-diaminoheptanedioate ligase (EC 6.3.2.45). Genes: mpl (AUP74_01689, A0A1C9W7J9)
  UDP-N-acetyl-alpha-D-muramate + L-alanyl-gamma-D-glutamyl-meso-2,6-diaminopimelate + ATP = UDP-N-acetyl-alpha-D-muramoyl-L-alanyl-gamma-D-glutamyl-meso-2,6-diaminopimelate + ADP + phosphate + H(+) [RHEA:29563]
Other members. Genes: nagZ (AUP74_02396, A0A1C9W9G1)

Pathway: peptidoglycan recycling (cell wall biogenesis) in Microbulbifer aggregans.
